# Brucella pseudogrignonensis VSPL.as

Carbohydrate-active enzymes of this genome, by CAZy family (locus or protein name [GenBank protein]).
Taxonomy ID: 419475
Lineage: cellular organisms; Bacteria; Pseudomonadati; Pseudomonadota; Alphaproteobacteria; Hyphomicrobiales; Brucellaceae; Brucella/Ochrobactrum group; Brucella
Glycoside Hydrolases (GH) in 23 proteins; GlycosylTransferases (GT) in 46 proteins; Carbohydrate Esterases (CE) in 3 proteins; Carbohydrate-Binding Modules (CBM) in 3 proteins

GH3
  ACJKIH_06185 (NagZ) [XLI56189.1]
GH19
  ACJKIH_15020 [XLI59948.1]
GH20
  ACJKIH_19265 [XLI59141.1]
GH23
  ACJKIH_05055 [XLI58412.1]
  ACJKIH_08850 [XLI56667.1]
  ACJKIH_09240 [XLI56740.1]
  ACJKIH_02965 [XLI57801.1]
  ACJKIH_11910 [XLI57231.1]
  ACJKIH_01940 [XLI57609.1]
GH25
  ACJKIH_08885 [XLI56673.1]
  ACJKIH_15830 [XLI59917.1]
GH102
  ACJKIH_00915 [XLI57423.1]
GH103
  ACJKIH_12850 [XLI59371.1]
  ACJKIH_11400 [XLI57134.1]
  ACJKIH_01730 [XLI57570.1]
  ACJKIH_08890 [XLI56674.1]
GH108
  ACJKIH_02940 [XLI57796.1]
GH140
  ACJKIH_22465 [XLI60034.1]
GHnc
  ACJKIH_24000 [XLI60311.1]
  ACJKIH_13300 [XLI59452.1]
  ACJKIH_07730 [XLI56459.1]
GT2
  ACJKIH_22500 [XLI60041.1]
  ACJKIH_13095 [XLI59414.1]
  ACJKIH_12395 [XLI59283.1]
  ACJKIH_06435 [XLI56233.1]
  ACJKIH_12515 [XLI59307.1]
  ACJKIH_12325 [XLI59273.1]
  ACJKIH_03420 [XLI57889.1]
  ACJKIH_12390 [XLI59282.1]
  ACJKIH_22485 [XLI60038.1]
  ACJKIH_08935 [XLI56682.1]
  ACJKIH_02945 [XLI57797.1]
  ACJKIH_03965 [XLI57997.1]
GT2+GT4
  ACJKIH_12550 [XLI59314.1]
GT4
  ACJKIH_12505 [XLI59305.1]
  ACJKIH_12330 [XLI59274.1]
  ACJKIH_12335 [XLI59275.1]
  ACJKIH_12540 [XLI59312.1]
  ACJKIH_22545 [XLI60049.1]
  ACJKIH_12490 [XLI59302.1]
  ACJKIH_06775 [XLI56291.1]
  ACJKIH_22475 [XLI60036.1]
  ACJKIH_05675 [XLI58316.1]
  ACJKIH_22535 [XLI60047.1]
  ACJKIH_09180 [XLI56728.1]
  ACJKIH_22540 [XLI60048.1]
GT8
  ACJKIH_11470 [XLI57147.1]
GT19
  ACJKIH_07445 (LpxB) [XLI56405.1]
GT20
  ACJKIH_21310 (OtsA) [XLI60700.1]
GT25
  ACJKIH_03550 [XLI57915.1]
  ACJKIH_04530 [XLI58106.1]
  ACJKIH_18750 [XLI59049.1]
GT26
  ACJKIH_13085 [XLI59412.1]
GT28
  ACJKIH_08790 (MurG) [XLI56656.1]
GT30
  ACJKIH_18440 (WaaA) [XLI58993.1]
GT32
  ACJKIH_07265 [XLI56371.1]
GT51
  ACJKIH_02205 [XLI57659.1]
  ACJKIH_04780 [XLI58153.1]
  ACJKIH_11140 (MtgA) [XLI57089.1]
  ACJKIH_12200 (PbpC) [XLI59250.1]
  ACJKIH_06365 [XLI56219.1]
GT83
  ACJKIH_08305 [XLI56566.1]
GT84+GH189+GH94
  ACJKIH_02175 [XLI57653.1]
GT119
  ACJKIH_08795 (FtsW) [XLI56657.1]
GT121
  ACJKIH_12420 [XLI59288.1]
GTnc
  ACJKIH_12495 [XLI59303.1]
CE4
  ACJKIH_03675 (PuuE) [XLI57939.1]
CE9
  ACJKIH_19295 (NagA) [XLI59147.1]
CE11
  ACJKIH_08755 (LpxC) [XLI56649.1]
CBM50
  ACJKIH_00995 (LysM) [XLI57438.1]
  ACJKIH_04220 [XLI58045.1]
  ACJKIH_06230 (DipM) [XLI56198.1]